# Glyoxylate and dicarboxylate metabolism - Lactuca sativa (garden lettuce)
KEGG pathway lsv00630
Organism: Lactuca sativa (garden lettuce) (Eukaryotes > Plants > Eudicots > Daisy family)
Genes are placed on KEGG's reference pathway by orthology. The organism may not use every step.
Class: Metabolism > Carbohydrate metabolism

[Photorespiration (module M00532, complete in this genome)]
Step 1: D-Ribulose 1,5-bisphosphate => 2-Phosphoglycolate + 3-Phospho-D-glycerate. D-Ribulose 1,5-bisphosphate + Oxygen <=> 3-Phospho-D-glycerate + 2-Phosphoglycolate (R03140, EC 4.1.1.39). Catalysed by ribulose-bisphosphate carboxylase large chain: 122197191, 122197377, rbcL (3772894), 122196623, 128126402, 128126418, 128127050, 128128499, 128129244, 128132597, 128132601, 128133221, 128133325, 128133327, 122197162, 122197868; ribulose-bisphosphate carboxylase small chain: 111917913, 111908248, 111908249, 111908250, 111908252, 111908253, 111900246, 111913872.
Step 2: 2-Phosphoglycolate => Glycolate. 2-Phosphoglycolate + H2O <=> Glycolate + Orthophosphate (R01334, EC 3.1.3.18). Catalysed by phosphoglycolate phosphatase: 111902990, 111893893, PGLP2 (111883666).
Step 3: Glycolate + Oxygen <=> Glyoxylate + Hydrogen peroxide (R00475, EC 1.1.3.15). Catalysed by (S)-2-hydroxy-acid oxidase: 111889738, 111914719, 111910357, 111910358, 111912464.
Step 4: Hydrogen peroxide => Oxygen. 2 Hydrogen peroxide <=> Oxygen + 2 H2O (R00009, EC 1.11.1.6). Catalysed by catalase: LOC111878431 (111878431), LOC111878432 (111878432).
Step 5: From the product of step 3: Glyoxylate + L-Glutamate => 2-Oxoglutarate + Glycine. Glycine + 2-Oxoglutarate <=> Glyoxylate + L-Glutamate (R00372, EC 2.6.1.4, 2.6.1.44). Catalysed by alanine-glyoxylate transaminase / serine-glyoxylate transaminase / serine-pyruvate transaminase: AGT (111881126); glutamate--glyoxylate aminotransferase: AOAT2 (111882299).
- Alternative to step 5: Glyoxylate => Glycine. L-Alanine + Glyoxylate <=> Pyruvate + Glycine (R00369, EC 2.6.1.44). Catalysed by alanine-glyoxylate transaminase / serine-glyoxylate transaminase / serine-pyruvate transaminase: AGT; glutamate--glyoxylate aminotransferase: AOAT2.
Step 6: Glycine => L-Serine. 5,10-Methylenetetrahydrofolate + Glycine + H2O <=> Tetrahydrofolate + L-Serine (R00945, EC 2.1.2.1). Catalysed by glycine hydroxymethyltransferase: 111891699, 111898854, 111895989, SHM4 (111905148), 111913660, 111917204, 111877987.
Step 7: L-Serine + Glyoxylate <=> Hydroxypyruvate + Glycine (R00588, EC 2.6.1.45). Catalysed by alanine-glyoxylate transaminase / serine-glyoxylate transaminase / serine-pyruvate transaminase: AGT.
Step 8: Hydroxypyruvate => D-Glycerate. D-Glycerate + NAD+ <=> Hydroxypyruvate + NADH + H+ (R01388, EC 1.1.1.29, 1.1.1.81). Catalysed by glycerate dehydrogenase: HPR (111884270); glyoxylate/hydroxypyruvate reductase: 111920772, HPR3 (111920773), 111908205. Alternatively: D-Glycerate + NADP+ <=> Hydroxypyruvate + NADPH + H+ (R01392, EC 1.1.1.79, 1.1.1.81). Catalysed by glyoxylate/hydroxypyruvate reductase: 111920772, HPR3, 111908205; glyoxylate/succinic semialdehyde reductase: GLYR2 (111910325), GLYR1 (111878747).
Step 9: D-Glycerate => 3-Phospho-D-glycerate. ATP + D-Glycerate <=> ADP + 3-Phospho-D-glycerate (R01514, EC 2.7.1.31). Catalysed by D-glycerate 3-kinase: LOC111909315 (111909315).
Step 10: From the product of step 7: Glycine => Ammonia. Glycine + Tetrahydrofolate + NAD+ <=> 5,10-Methylenetetrahydrofolate + Ammonia + CO2 + NADH + H+ (R01221, EC 1.4.1.27). Catalysed by glycine cleavage system P protein (glycine dehydrogenase): GLDP1 (111917240), 111883291; dihydrolipoyl dehydrogenase: LOC111890754 (111890754), LOC111890875 (111890875), LOC111909218 (111909218), LOC111882212 (111882212); glycine cleavage system T protein (aminomethyltransferase): LOC111890942 (111890942); glycine cleavage system H protein: 111909702, 111907362, 111883680.

[Glyoxylate cycle (module M00012, complete in this genome)]
Step 1: Acetyl-CoA + Oxaloacetate <=> Citrate. Citrate + CoA <=> Acetyl-CoA + H2O + Oxaloacetate (R00351, EC 2.3.3.1). Catalysed by citrate synthase: 111902469, ATCS (111878139), 111886807.
Step 2: Citrate <=> cis-Aconitate. Citrate <=> cis-Aconitate + H2O (R01325, EC 4.2.1.3). Catalysed by aconitate hydratase: LOC111919088 (111919088), LOC111912755 (111912755), LOC111902573 (111902573).
Step 3: cis-Aconitate <=> Isocitrate. Isocitrate <=> cis-Aconitate + H2O (R01900, EC 4.2.1.3). Catalysed by aconitate hydratase: LOC111919088, LOC111912755, LOC111902573.
Step 4: Isocitrate => Glyoxylate. Isocitrate <=> Succinate + Glyoxylate (R00479, EC 4.1.3.1). Catalysed by isocitrate/methylisocitrate lyase: ICL (111903705).
Step 5: Acetyl-CoA + Glyoxylate <=> (S)-Malate. (S)-Malate + CoA <=> Acetyl-CoA + H2O + Glyoxylate (R00472, EC 2.3.3.9). Catalysed by malate synthase: MLS (111880531).
Step 6: (S)-Malate <=> Oxaloacetate. (S)-Malate + NAD+ <=> Oxaloacetate + NADH + H+ (R00342, EC 1.1.1.37). Catalysed by malate dehydrogenase: 111896027, 111883301; malate dehydrogenase: LOC111921241 (111921241), MMDH1 (111919992), LOC111877758 (111877758), LOC111881009 (111881009), LOC111885116 (111885116).

[Further reactions]
- Acetyl-CoA => Acetoacetyl-CoA. 2 Acetyl-CoA <=> CoA + Acetoacetyl-CoA (R00238, EC 2.3.1.9). Catalysed by acetyl-CoA C-acetyltransferase: 111918670, AACT1 (111912655), 111900486.
- Formate <=> CO2. Formate + NAD+ <=> H+ + CO2 + NADH (R00519, EC 1.17.1.9). Catalysed by formate dehydrogenase: FDH (111876437).
- Oxalate => Oxalyl-CoA. ATP + Oxalate + CoA <=> AMP + Diphosphate + Oxalyl-CoA (R01558, EC 6.2.1.8). Catalysed by oxalate---CoA ligase: AAE3 (111901731).
- Glycolate <=> Glyoxylate. Glycolate + NADP+ <=> Glyoxylate + NADPH + H+ (R00465, EC 1.1.1.79). Catalysed by glyoxylate/hydroxypyruvate reductase: 111920772, HPR3, 111908205; glyoxylate/succinic semialdehyde reductase: GLYR2, GLYR1.
- Glycolate <=> Glyoxylate. Glycolate + NAD+ <=> Glyoxylate + NADH + H+ (R00717, EC 1.1.1.29). Catalysed by glycerate dehydrogenase: HPR.
- L-Glutamate => L-Glutamine. ATP + L-Glutamate + Ammonia <=> ADP + Orthophosphate + L-Glutamine (R00253, EC 6.3.1.2). Catalysed by glutamine synthetase: 111918590, GLN1;5 (111903056), 111881770, 111883376.
- L-Glutamine + 2-Oxoglutarate => L-Glutamate. 2 L-Glutamate + 2 Oxidized ferredoxin <=> L-Glutamine + 2-Oxoglutarate + 2 Reduced ferredoxin + 2 H+ (R00021, EC 1.4.7.1). Catalysed by glutamate synthase (ferredoxin): LOC111891706 (111891706).
- Acetate => Acetyl-CoA. ATP + Acetate + CoA <=> AMP + Diphosphate + Acetyl-CoA (R00235, EC 6.2.1.1). Catalysed by acetyl-CoA synthetase: LOC111888574 (111888574), ACS (111894960); acetate/butyrate---CoA ligase: AAE7 (111915365).
- N-Formylderivatives => Formate. Formamide + H2O <=> Formate + Ammonia (R00524, EC 3.5.1.49). Catalysed by formamidase: LOC111902776 (111902776).
- N-Formylderivatives => Formate. 10-Formyltetrahydrofolate + H2O <=> Formate + Tetrahydrofolate (R00944, EC 3.5.1.10). Catalysed by formyltetrahydrofolate deformylase: LOC111891209 (111891209), LOC111889858 (111889858), LOC111892870 (111892870), LOC111907783 (111907783), LOC111887543 (111887543), LOC122195181 (122195181), LOC111879559 (111879559), LOC111877206 (111877206), LOC111911770 (111911770), LOC111885079 (111885079), 111877442.

[Modules complete in this genome]
- Glyoxylate cycle (M00012)
- Glycine cleavage system (M00621)
- Photorespiration (M00532)
